MapMan bin: Solute transport > channels > CorA family
Species: Physcomitrium patens
Database: MapMan bin assignment (PLAZA 5.0)
Identifier: 24.3.3
Parent bin: Solute transport > channels
Child terms with annotated genes: Solute transport > channels > CorA family > metal cation transporter (MRS/MGT) (12); Solute transport > channels > CorA family > metal cation transporter (CorA) (5)

Solute transport > channels > CorA family > metal cation transporter (MRS/MGT) (12):
- LOC112285925 (magnesium transporter MRS2-1)
- LOC112277060 (magnesium transporter MRS2-1)
- LOC112288521 (uncharacterized LOC112288521)
- LOC112279128 (magnesium transporter MRS2-3)
- LOC112280652 (magnesium transporter MRS2-I)
- LOC112279796 (magnesium transporter MRS2-4)
- LOC112289715 (magnesium transporter MRS2-4)
- LOC112277847 (magnesium transporter MRS2-I)
- LOC112281135 (magnesium transporter MRS2-4)
- Pp3c4_8504
- LOC112277487 (magnesium transporter MRS2-11, chloroplastic)
- LOC112282606 (magnesium transporter MRS2-11, chloroplastic)

Solute transport > channels > CorA family > metal cation transporter (CorA) (5):
LOC112286214, LOC112286714, LOC112286780, LOC112291983, LOC112292541
